Protein ubiquitination in Crocuta crocuta

Class: Protein modification. Proteins placed by automatic annotation (unreviewed entries).

Member: non-specific serine/threonine protein kinase (EC 2.7.11.1). Genes: Dcaf1 (FOF47_R14598, A0A6G1AZG2)
  L-seryl-[protein] + ATP = O-phospho-L-seryl-[protein] + ADP + H(+) [RHEA:17989]
  L-threonyl-[protein] + ATP = O-phospho-L-threonyl-[protein] + ADP + H(+) [RHEA:46608]
Member: small monomeric GTPase (EC 3.6.5.2). Genes: Rab40c (FOF47_R14386, A0A6G1AZS0), Rab40b (FOF47_R04305, A0A6G1BH75)
  GTP + H2O = GDP + phosphate + H(+) [RHEA:19669]
Other members. Genes: Siah1_1 (FOF47_R10931, A0A6G1A489), Rad18 (FOF47_R14288, A0A6G1A4B3), Wsb1 (FOF47_R02645, A0A6G1A629), Mycbp2_1 (FOF47_R07984, A0A6G1A6G7), Socs5 (FOF47_R08069, A0A6G1A6M8), Dtx4 (FOF47_R17941, A0A6G1A774), Prpf19 (FOF47_R11549, A0A6G1A7B1), Fbxo43 (FOF47_R22128, A0A6G1A832), Ddb1 (FOF47_R02268, A0A6G1A8I9), March4 (FOF47_R02024, A0A6G1A8M8), Asb16_0 (FOF47_R10084, A0A6G1A8Q7), Cul3 (FOF47_R01387, A0A6G1A8T7), Bcam_0 (FOF47_R00636, A0A6G1A954), Dcaf13 (FOF47_R00086, A0A6G1A9A7), Acap1 (FOF47_R17803, A0A6G1AAY0), Hecw2_0 (FOF47_R06525, A0A6G1AB46), Rnf43 (FOF47_R14625, A0A6G1ABC6), Klhl22 (FOF47_R02077, A0A6G1ABY7), Hecw1 (FOF47_R06526, A0A6G1AC50), Mkrn1 (FOF47_R12912, A0A6G1ACG1), Smurf2 (FOF47_R21273, A0A6G1AD55), Mkrn3 (FOF47_R06650, A0A6G1ADB5), Asb5 (FOF47_R08706, A0A6G1AEG0), Socs7 (FOF47_R22749, A0A6G1AEV5), Siah3 (FOF47_R15216, A0A6G1AFM2), Anapc16 (FOF47_R20520, A0A6G1AFP5), Cul1 (FOF47_R00474, A0A6G1AFT8), Rnf114 (FOF47_R13802, A0A6G1AG10), Mib1 (FOF47_R20203, A0A6G1AGE5), Rnf152 (FOF47_R08553, A0A6G1AGJ0), Dtx2_0 (FOF47_R11495, A0A6G1AGK8), Traf6 (FOF47_R14890, A0A6G1AGM9), Cish (FOF47_R12656, A0A6G1AGZ8), Cul5 (FOF47_R11218, A0A6G1AHB6), Spop (FOF47_R21850, A0A6G1AHT4), Dnah7_0 (FOF47_R09489, A0A6G1AI44), Fbxo5_1 (FOF47_R13985, A0A6G1AI81), Herc2 (FOF47_R08049, A0A6G1AJY8), Klhl25 (FOF47_R01544, A0A6G1AKX3), Rnf170 (FOF47_R15345, A0A6G1ALK7), Socs1 (FOF47_R20944, A0A6G1ALN2), Asb15 (FOF47_R00237, A0A6G1AM60), Socs2 (FOF47_R17247, A0A6G1AMS6), Crbn (FOF47_R14522, A0A6G1AMW2), Dzip3_0 (FOF47_R15136, A0A6G1AN76), Asb3 (FOF47_R13643, A0A6G1AN97), Uba1_1 (FOF47_R08381, A0A6G1ANB0), Cul2 (FOF47_R22181, A0A6G1ANL2), Wwp1 (FOF47_R01197, A0A6G1ANR9), Asb17 (FOF47_R20399, A0A6G1AQ04), Rnf182 (FOF47_R22276, A0A6G1AQE2), Piga_1 (FOF47_R14346, A0A6G1AR35), Mylip (FOF47_R21206, A0A6G1AR68), Rnf146 (FOF47_R12050, A0A6G1AR74), Klhl15 (FOF47_R17985, A0A6G1ASL1), Klhl3 (FOF47_R16076, A0A6G1ASS5), Asb6 (FOF47_R02869, A0A6G1AT45), Kctd21 (FOF47_R21066, A0A6G1ATD1), Dtx3l (FOF47_R20474, A0A6G1ATD3), Keap1 (FOF47_R02549, A0A6G1ATD5), Fbxo45 (FOF47_R15244, A0A6G1AU42), Asb12 (FOF47_R09334, A0A6G1AU43), Rbck1 (FOF47_R16276, A0A6G1AUW6), Wsb2 (FOF47_R20220, A0A6G1AV01), Siah2 (FOF47_R21204, A0A6G1AVX9), Ttc3 (FOF47_R01316, A0A6G1AWV7), Asb4 (FOF47_R10605, A0A6G1AX60), Ubr2 (FOF47_R13625, A0A6G1AXG3), Ubr1 (FOF47_R08695, A0A6G1AY46), Klhl17 (FOF47_R08915, A0A6G1AYK9), Rnf2_0 (FOF47_R18559, A0A6G1AYU6), Klhl20 (FOF47_R19950, A0A6G1AZR7), Chfr (FOF47_R08713, A0A6G1AZV0), Znrf3 (FOF47_R13919, A0A6G1B0T3), Siah1_0 (FOF47_R01359, A0A6G1B165), Rnf185 (FOF47_R18314, A0A6G1B1Q1), Trip12 (FOF47_R11033, A0A6G1B221), Spsb2 (FOF47_R13106, A0A6G1B499), Smurf1_1 (FOF47_R16945, A0A6G1B4C7), Slc26a4 (FOF47_R04379, A0A6G1B4X3), Asb13 (FOF47_R00730, A0A6G1B5G5), Pxylp1 (FOF47_R20955, A0A6G1B619), Dtx3 (FOF47_R08588, A0A6G1B6C8), Wwp2 (FOF47_R02917, A0A6G1B839), Cul4b (FOF47_R12958, A0A6G1B8Q7), Ring1 (FOF47_R00123, A0A6G1B933), Rnf166 (FOF47_R02843, A0A6G1BAE5), Klhl36 (FOF47_R13997, A0A6G1BAH5), Fbxo31 (FOF47_R17400, A0A6G1BAN2), Asb8 (FOF47_R20794, A0A6G1BAQ3), Rnf125 (FOF47_R13512, A0A6G1BAY9), Cul4a (FOF47_R21966, A0A6G1BBF6), Socs6 (FOF47_R10386, A0A6G1BC58), Rnf20 (FOF47_R19384, A0A6G1BCV9), Nedd4 (FOF47_R10157, A0A6G1BD53), March11 (FOF47_R20994, A0A6G1BDJ0), Cbl (FOF47_R23052, A0A6G1BED4), Ube4a (FOF47_R11052, A0A6G1BEQ2), Socs4 (FOF47_R02089, A0A6G1BF56), Fbxo25 (FOF47_R17004, A0A6G1BF57), Fbxo32 (FOF47_R10698, A0A6G1BFH6), Uba1_0 (FOF47_R08382, A0A6G1BFL3), Uhrf2 (FOF47_R00184, A0A6G1BFR1), Neurl2 (FOF47_R12728, A0A6G1BFU5), Asb1 (FOF47_R08528, A0A6G1BFX9), Sh3rf1_0 (FOF47_R12725, A0A6G1BH81), Gbx2_0 (FOF47_R01667, A0A6G1BHY1)
